MapMan bin: Protein homeostasis > proteolysis > metallopeptidase activities > M48 families > zinc metalloprotease (OMA1)
Species: Magnolia biondii
Database: MapMan bin assignment (PLAZA 5.0)
Identifier: 19.4.5.5.3
Parent bin: Protein homeostasis > proteolysis > metallopeptidase activities > M48 families

Genes assigned to this bin (1):
- MBI12_g37712_MAGBIO
